Organism: Malikia granosa. Proteins placed by automatic annotation (unreviewed entries).

Other members. Genes: C6P64_12890 (A0A2S9K2P1)

Pathway: 3-chlorocatechol degradation (aromatic compound metabolism) in Malikia granosa.
